acetaldehyde biosynthesis I

Organism: Lactuca sativa
Source: LettuceCyc enzyme list, placed on PMN pathways by enzyme name (computationally predicted pathway/genome database)

Steps:
1. ethanol + NAD+ <=> acetaldehyde + NADH + H+ (EC 1.1.1.1; ALCOHOL-DEHYDROG-RXN)
   enzyme: alcohol dehydrogenase, encoded by LSAT_1_V5_GN_2_94301, LSAT_1_V5_GN_5_126700, LSAT_1_V5_GN_5_100361, LSAT_1_V5_GN_5_46760, LSAT_1_V5_GN_4_90821, LSAT_1_V5_GN_5_65400, LSAT_1_V5_GN_6_96701, LSAT_1_V5_GN_6_32301, LSAT_1_V5_GN_6_11541, LSAT_1_V5_GN_6_96461, LSAT_1_V5_GN_6_96740, LSAT_1_V5_GN_6_96720, LSAT_1_V5_GN_6_96800, LSAT_1_V5_GN_1_78621, LSAT_1_V5_GN_3_14780, LSAT_1_V5_GN_3_86241, LSAT_1_V5_GN_8_28340, LSAT_1_V5_GN_8_28360, LSAT_1_V5_GN_8_85080, LSAT_1_V5_GN_8_28300, LSAT_1_V5_GN_8_91060, LSAT_1_V5_GN_8_28320, LSAT_1_V5_GN_8_28200

Genes (23): LSAT_1_V5_GN_2_94301, LSAT_1_V5_GN_5_126700, LSAT_1_V5_GN_5_100361, LSAT_1_V5_GN_5_46760, LSAT_1_V5_GN_4_90821, LSAT_1_V5_GN_5_65400, LSAT_1_V5_GN_6_96701, LSAT_1_V5_GN_6_32301, LSAT_1_V5_GN_6_11541, LSAT_1_V5_GN_6_96461, LSAT_1_V5_GN_6_96740, LSAT_1_V5_GN_6_96720, LSAT_1_V5_GN_6_96800, LSAT_1_V5_GN_1_78621, LSAT_1_V5_GN_3_14780, LSAT_1_V5_GN_3_86241, LSAT_1_V5_GN_8_28340, LSAT_1_V5_GN_8_28360, LSAT_1_V5_GN_8_85080, LSAT_1_V5_GN_8_28300, LSAT_1_V5_GN_8_91060, LSAT_1_V5_GN_8_28320, LSAT_1_V5_GN_8_28200

Identifier: PWY-6333
Synonyms: anoxic acetaldehyde biosynthesis; flooding related acetaldehyde biosynthesis
Pathway class: Acetaldehyde Biosynthesis
Linked pathways: pyruvate -> glycolysis I (from glucose 6-phosphate)
Evidence in the reference record: experimental
References: PMID 12857811

Summary (from the reference record of this pathway):
Acetaldehyde is one of the products that are released by plants into the atmosphere. This compound is reactive and of immense interest to atmospheric chemists, who are not able to account for large amounts of biogenic acetaldehyde [PMID 19538397]. This pathway describes the biosynthesis of acetaldehyde under flooding conditions. Under these conditions acetaldehyde is primarily emmited from the roots. One source of acetaldehyde is ethanol, which is produced under anoxic conditions. The ethanol is reduced to acetaldehyde by alcohol dehydrogenase enzymes. Another source for acetaldehyde is pyruvate. The roots use glycosis as the main source of ATP under flooding, resulting in pyruvate formation. The pyruvate is decarboxylated by the pyruvate decarboxylase (PDC) to form acetaldehyde. Pyruvic decarboxylase (PDC) is essential for the survival of plants under anaerobic conditions [PMID 8806407]. Sequence comparison of cis-regulating signals of acetaldehyde dehydrogenase (adh) from different species such as Nicotiana tabacum, Pisum sativum and Zea mays showed that a short stretch of the promoter region may be involved in the anaerobic regulation of plant adh genes [PMID 3309331].
